FMN biosynthesis in Brevibacterium luteolum

Class: Cofactor biosynthesis. Proteins placed by automatic annotation (unreviewed entries).

Sub-pathway: FMN from riboflavin (ATP route)
Step 1 of 1: riboflavin kinase (EC 2.7.1.26); FAD synthase (EC 2.7.7.2). Genes: CJ198_10790 (A0A2N6PFY8)
  riboflavin + ATP = FMN + ADP + H(+) [RHEA:14357]
  FMN + ATP + H(+) = FAD + diphosphate [RHEA:17237]
